Pathway: Motor proteins - Lactuca sativa (garden lettuce)
KEGG pathway lsv04814
Organism: Lactuca sativa (garden lettuce) (Eukaryotes > Plants > Eudicots > Daisy family)
The steps and any description are KEGG's general ones. This genome's genes are matched to them by orthology.
Class: Cellular Processes > Cell motility

Genes:
LOC111886849 (111886849): dynein light chain 1, cytoplasmic [K10418]
LOC111895436 (111895436): uncharacterized protein LOC111895436 [K10418]
LOC111893350 (111893350): uncharacterized protein LOC111893350 [K10418]
LOC111918608 (111918608): uncharacterized protein LOC111918608 [K10418]
LOC111915831 (111915831): uncharacterized protein LOC111915831 [K10418]
LOC111900981 (111900981): uncharacterized protein LOC111900981 [K10418]
111917009: uncharacterized protein LOC111917009 [K10418]
LOC111887404 (111887404): uncharacterized protein LOC111887404 [K10418]
CPA (111917931): F-actin-capping protein subunit alpha [K10364]
LOC111919540 (111919540): probable F-actin-capping protein subunit beta isoform X1 [K10365]
LOC111875982 (111875982): probable F-actin-capping protein subunit beta isoform X1 [K10365]
111892983: tubulin alpha chain [K07374]
111893191: tubulin alpha-5 chain [K07374]
111905347: tubulin alpha-2 chain [K07374]
111905350: tubulin alpha-2 chain [K07374]
111912961: tubulin alpha-4 chain [K07374]
111903327: tubulin alpha-1 chain [K07374]
111906382: tubulin alpha chain [K07374]
111900571: tubulin alpha-1 chain [K07374]
111900776: tubulin alpha-5 chain [K07374]
111906810: tubulin alpha chain [K07374]
111904238: tubulin alpha-2 chain [K07374]
111885307: tubulin alpha chain [K07374]
LOC111888754 (111888754): tubulin beta chain [K07375]
LOC111914273 (111914273): tubulin beta chain [K07375]
LOC111920833 (111920833): tubulin beta chain [K07375]
LOC111921193 (111921193): tubulin beta chain [K07375]
LOC111907503 (111907503): tubulin beta-2 chain [K07375]
LOC111916511 (111916511): tubulin beta-2 chain [K07375]
LOC111900382 (111900382): tubulin beta chain [K07375]
LOC111900393 (111900393): tubulin beta-8 chain [K07375]
LOC111901730 (111901730): LOW QUALITY PROTEIN: tubulin beta-2 chain [K07375]
LOC111882692 (111882692): tubulin beta-1 chain [K07375]
LOC111880334 (111880334): tubulin beta-2 chain [K07375]
LOC111894948 (111894948): tubulin gamma-1 chain [K10389]
LOC111894598 (111894598): tubulin gamma-1 chain [K10389]
111919027: kinesin-like protein KIN-UB [K10396; EC 5.6.1.3]
111914930: kinesin-like protein KIN-5B [K10398]
111921045: kinesin-like protein KIN-5D [K10398]
111882187: kinesin-like protein KIN-5C [K10398]
111882601: kinesin-like protein KIN-5C isoform X1 [K10398]
111884341: kinesin-like protein KIN-10A [K10398]
111886571: kinesin-like protein KIN-5D [K10398]
111887547: kinesin-like protein KIN-5D isoform X1 [K10398]
LOC111918101 (111918101): kinesin-like protein KIN-7O isoform X1 [K11498]
LOC111918262 (111918262): kinesin-like protein KIN-7D, mitochondrial [K11498]
LOC111915740 (111915740): kinesin-like protein KIN-7G [K11498]
LOC111919082 (111919082): kinesin-like protein KIN-7D, mitochondrial [K11498]
TES (111905110): kinesin-like protein NACK2 [K11498]
LOC111905318 (111905318): kinesin-like protein KIN-7K, chloroplastic [K11498]
HIK (111908519): kinesin-like protein NACK1 [K11498]
LOC111913017 (111913017): kinesin-like protein KIN-7K, chloroplastic [K11498]
LOC111913349 (111913349): kinesin-like protein KIN-7G [K11498]
LOC111903715 (111903715): kinesin-like protein KIN-7E [K11498]
LOC111921564 (111921564): kinesin-like protein KIN-7C, mitochondrial isoform X1 [K11498]
LOC111879682 (111879682): kinesin-like protein KIN-7E [K11498]
LOC111916675 (111916675): kinesin-like protein KIN-7K, chloroplastic [K11498]
ZCF125 (111879659): kinesin-like protein KIN-7N isoform X1 [K11498]
LOC111915723 (111915723): kinesin-like protein KIN-8A [K26157]
LOC111906379 (111906379): kinesin-like protein KIN-8B [K26157]
LOC111896312 (111896312): kinesin-like protein KIN-10C [K10403]
LOC111920706 (111920706): kinesin-like protein KIN-10B [K10403]
LOC111895724 (111895724): kinesin-like protein KIN-12D [K10400]
LOC111889633 (111889633): kinesin-like protein KIN-12F [K10400]
LOC111896985 (111896985): kinesin-like protein KIN-12B [K10400]
POK2 (111918214): kinesin-like protein KIN-12D isoform X1 [K10400]
LOC111913787 (111913787): kinesin-like protein KIN-12E [K10400]
POK1 (111914199): kinesin-like protein KIN-12C isoform X1 [K10400]
LOC111884385 (111884385): kinesin-like protein KIN-12B [K10400]
KINESIN-12B (111884464): kinesin-like protein KIN-12B isoform X1 [K10400]
KINESIN-13A (111891879): kinesin-like protein KIN-13A [K10393]
111910264: kinesin-like protein KIN-13B isoform X1 [K10393]
111908707: kinesin-like protein KIN-13B isoform X1 [K10393]
111886786: kinesin-like protein KIN-13B [K10393]
111896141: kinesin-like protein KIN-14N [K10405; EC 5.6.1.4]
111912736: kinesin-like protein KIN-14N [K10405; EC 5.6.1.4]
111907115: kinesin-like protein KIN-14C [K10405; EC 5.6.1.4]
111895774: kinesin-like protein KIN-14S [K10406]
111921152: kinesin-like protein KIN-14P [K10406]
111915582: kinesin-like protein KIN-14R [K10406]
111918961: kinesin-like protein KIN-14I [K10406]
111912470: kinesin-like protein KIN-14Q [K10406]
KP1 (111912507): kinesin-like protein KIN-14F [K10406]
111900376: kinesin-like protein KIN-14J [K10406]
111899143: kinesin-like protein KIN-14C [K10406]
111883439: kinesin-like protein KIN-14R [K10406]
111885635: kinesin-like protein KIN-14L [K10406]
111895463: myosin-2 [K10357]
XI-I (111893154): myosin-15 isoform X3 [K10357]
XIF (111890586): myosin-12 [K10357]
111917693: myosin-11 isoform X1 [K10357]
111915800: myosin-14 [K10357]
XIG (111912560): myosin-6 [K10357]
111905383: myosin-17 [K10357]
111880048: myosin-6 [K10357]
111902483: myosin-16 isoform X1 [K10357]
111910900: LOW QUALITY PROTEIN: myosin-11 [K10357]
111881289: myosin-9-like isoform X1 [K10357]
111909390: myosin-11 isoform X1 [K10357]
111882833: myosin-7 [K10357]
111889264: actin [K10355]
111893310: actin-97 [K10355]
111897580: actin-7 isoform X1 [K10355]
111909684: actin-7 [K10355]
111915539: actin-7 [K10355]
111915540: actin-7 [K10355]
111915541: actin-7 isoform X1 [K10355]
111905741: actin [K10355]
111889454: actin [K10355]
111878310: actin-2 [K10355]
111879477: actin [K10355]
111882179: actin-7 [K10355]
111882180: actin-7 [K10355]
111882438: actin-7 [K10355]
